Fblim1
Organism: Mus musculus (translated from human by orthology)
Evidence: text mining, prediction, high-throughput screens or automatic expansion of pathway diagrams; not curated as such by hand
Identifier: Q71FD7
Protein name: Filamin-binding LIM protein 1

Text-mined or predicted regulation:
1. Ctcf (Transcriptional repressor CTCF) regulates transcription of Fblim1 [PAZAR, DoRothEA confidence D; PMID 21795385]
2. Ets1 (Protein C-ets-1) regulates transcription of Fblim1 [PAZAR, DoRothEA confidence D; PMID 20019798]
3. Gata2 (Endothelial transcription factor GATA-2) regulates transcription of Fblim1 [ENCODE-proximal, PAZAR, DoRothEA confidence D; PMID 21808000]
4. Transcription factors without a cited paper, each regulates transcription of Fblim1: Cebpa, Esr1 [HOCOMOCO, PAZAR, DoRothEA confidence C]; E2f1 [RegNetwork, TRED, DoRothEA confidence D]; Egr1, Fos, Foxa1, Gata3, Hnf4a, Stat1, Tfap2c, Znf263 [PAZAR, DoRothEA confidence D]; Snapc4 [ReMap, DoRothEA confidence D]